One carbon pool by folate - Lactobacillus amylovorus 30SC
KEGG pathway lai00670
Organism: Lactobacillus amylovorus 30SC (Prokaryotes > Bacteria > Bacilli > Lactobacillus)
Projected from a reference pathway through KEGG orthologs, so not all of it need apply to this organism.
Class: Metabolism > Metabolism of cofactors and vitamins

[C1-unit interconversion, prokaryotes (module M00140, complete in this genome)]
1. Tetrahydrofolate <=> 5,10-Methylenetetrahydrofolate. 5,10-Methylenetetrahydrofolate + Glycine + H2O <=> Tetrahydrofolate + L-Serine (R00945, EC 2.1.2.1). Catalysed by glycine hydroxymethyltransferase: glyA (LAC30SC_01210).
2. 5,10-Methylenetetrahydrofolate <=> 5,10-Methenyltetrahydrofolate. 5,10-Methylenetetrahydrofolate + NADP+ <=> 5,10-Methenyltetrahydrofolate + NADPH (R01220, EC 1.5.1.5). Catalysed by methylenetetrahydrofolate dehydrogenase (NADP+) / methenyltetrahydrofolate cyclohydrolase: LAC30SC_07435.
3. 5,10-Methenyltetrahydrofolate <=> 10-Formyltetrahydrofolate. 5,10-Methenyltetrahydrofolate + H2O <=> 10-Formyltetrahydrofolate + H+ (R01655, EC 3.5.4.9). Catalysed by methylenetetrahydrofolate dehydrogenase (NADP+) / methenyltetrahydrofolate cyclohydrolase: LAC30SC_07435.
4. 10-Formyltetrahydrofolate <=> Tetrahydrofolate. Tetrahydrofolate + Formate + ATP <=> ADP + Orthophosphate + 10-Formyltetrahydrofolate (R00943, EC 6.3.4.3). Catalysed by formate--tetrahydrofolate ligase: LAC30SC_06145, LAC30SC_08480.

[Further reactions]
- L-Methionine => S-Adenosyl-L-methionine. Orthophosphate + Diphosphate + S-Adenosyl-L-methionine <=> ATP + L-Methionine + H2O (R00177, EC 2.5.1.6). Catalysed by S-adenosylmethionine synthetase: LAC30SC_08810.
- 5,10-Methylenetetrahydrofolate <=> Dihydrofolate. dUMP + 5,10-Methylenetetrahydrofolate <=> Dihydrofolate + dTMP (R02101, EC 2.1.1.45). Catalysed by thymidylate synthase: thyA (LAC30SC_04515).
- Dihydrofolate <=> Tetrahydrofolate. Tetrahydrofolate + NAD+ <=> Dihydrofolate + NADH + H+ (R00936, EC 1.5.1.3). Catalysed by dihydrofolate reductase: LAC30SC_04520.
- Dihydrofolate <=> Tetrahydrofolate. Tetrahydrofolate + NADP+ <=> Dihydrofolate + NADPH + H+ (R00939, EC 1.5.1.3). Catalysed by dihydrofolate reductase: LAC30SC_04520.
- Folinic acid => 5,10-Methenyltetrahydrofolate. ATP + Folinic acid + H+ <=> ADP + Orthophosphate + 5,10-Methenyltetrahydrofolate (R02301, EC 6.3.3.2). Catalysed by 5-formyltetrahydrofolate cyclo-ligase: LAC30SC_08180.
- 5,10-Methenyltetrahydrofolate => Tetrahydrofolate. 5'-Phosphoribosylglycinamide + 5,10-Methenyltetrahydrofolate + H2O <=> 5'-Phosphoribosyl-N-formylglycinamide + Tetrahydrofolate (R04326, EC 2.1.2.2). Catalysed by phosphoribosylglycinamide formyltransferase 1: LAC30SC_08430.
- 10-Formyltetrahydrofolate <=> Tetrahydrofolate. 10-Formyltetrahydrofolate + 5'-Phosphoribosylglycinamide <=> Tetrahydrofolate + 5'-Phosphoribosyl-N-formylglycinamide (R04325, EC 2.1.2.2). Catalysed by phosphoribosylglycinamide formyltransferase 1: LAC30SC_08430.
- 10-Formyltetrahydrofolate <=> Tetrahydrofolate. 10-Formyltetrahydrofolate + 1-(5'-Phosphoribosyl)-5-amino-4-imidazolecarboxamide <=> Tetrahydrofolate + 1-(5'-Phosphoribosyl)-5-formamido-4-imidazolecarboxamide (R04560, EC 2.1.2.3). Catalysed by phosphoribosylaminoimidazolecarboxamide formyltransferase / IMP cyclohydrolase: LAC30SC_08425.
- L-Homocysteine => L-Methionine. S-Methyl-L-methionine + L-Homocysteine <=> 2 L-Methionine (R11063, EC 2.1.1.10). Catalysed by homocysteine S-methyltransferase: mmuM (LAC30SC_05050).
- Folate => Tetrahydrofolate. Tetrahydrofolate + 2 NAD+ <=> Folate + 2 NADH + 2 H+ (R00937, EC 1.5.1.3). Catalysed by dihydrofolate reductase: LAC30SC_04520.
- Folate => Tetrahydrofolate. Tetrahydrofolate + 2 NADP+ <=> Folate + 2 NADPH + 2 H+ (R00940, EC 1.5.1.3). Catalysed by dihydrofolate reductase: LAC30SC_04520.
- Folate <=> Dihydrofolate. Dihydrofolate + NAD+ <=> Folate + NADH + H+ (R02235, EC 1.5.1.3). Catalysed by dihydrofolate reductase: LAC30SC_04520.
- Folate <=> Dihydrofolate. Dihydrofolate + NADP+ <=> Folate + NADPH + H+ (R02236, EC 1.5.1.3). Catalysed by dihydrofolate reductase: LAC30SC_04520.

[Modules complete in this genome]
- C1-unit interconversion, prokaryotes (M00140)
